Tryptophan metabolism in Kosakonia radicincitans
Subsystem of 283686.18 (emmamglass/ProbioticsAndWomensHealth), a genome-scale metabolic model of Kosakonia radicincitans. It holds 12 reactions and 23 genes.
The model file names no subsystems; reactions are grouped by the subsystem or pathway that their identifiers have in BiGG, VMH, KEGG or MetaCyc, so a group may be only a fragment of its pathway.
Identifiers like krd:A3780_11780 are KEGG genes, often of other species, which seem to stand in for this genome's matching genes.

1. Hydorogen-peroxide:hydrogen-peroxide oxidoreductase (rxn11962_c), EC 1.11.1.21, 1.11.1.6
   2 3-Hydroxyanthranilate + 4 O2 => 2 O2- + Cinnavalininate + 2 H2O2 + 2 H+  (cytosol)
   Genes: krd:A3780_11780 or krd:A3780_09360 or krd:A3780_13075

2. 2-Aminomuconate Aminohydrolase (rxn02743_c), EC 3.5.99.5
   o-Aminomuconate + H2O => 4-Oxalocrotonate + NH3  (cytosol)
   Genes: sufl:FIL70_14010 or pmex:H4W19_03330 or ctes:O987_26795 or foh:FORMA_06680 or lrz:BJI69_00890

3. Indole Acetamide Hydrolase (rxn38702_c), EC 3.5.1.4
   Indole-3-acetamide + H2O => Indoleacetate + NH3  (cytosol)
   Genes: krd:A3780_03615 or cad:Curi_c17470 or krd:A3780_10750 or lxl:KDY119_03100 or lagg:B0E33_10030 or krd:A3780_16595

4. Indole-3-acetaldehyde:NAD+ oxidoreductase (rxn31901_c), EC 1.2.1.3
   Indoleacetaldehyde + H2O + NAD <=> NADH + 2 H+ + Indoleacetate  (cytosol)
   Genes: krd:A3780_14545 or krd:A3780_10625

5. 5-Hydroxyindoleacetaldehyde:NAD+ oxidoreductase (rxn33432_c), EC 1.2.1.3
   5-Hydroxyindoleacetaldehyde + H2O + NAD <=> 5-Hydroxyindoleacetate + NADH + 2 H+  (cytosol)
   Genes: krd:A3780_14545 or krd:A3780_10625

6. Indole-3-acetamide hydro-lyase (rxn02823_c), EC 4.2.1.84
   Indole-3-acetamide <=> 3-Indoleacetonitrile + H2O  (cytosol)
   Genes: krd:A3780_03625 or psee:FRP1_06440 or krd:A3780_03620

7. Aromatic-L-amino-acid decarboxylase (rxn32690_c), EC 4.1.1.105, 4.1.1.28
   L-Tryptophan + H+ => Tryptamine + CO2  (cytosol)
   Genes: hee:hmeg3_01540

8. 5-Hydroxykynurenamine decarboxy-lyase (rxn03360_c), EC 4.1.1.28
   5-Hydroxykynurenine + H+ => 5-Hydroxykynurenamine + CO2  (cytosol)
   Genes: hee:hmeg3_01540

9. 5-Hydroxy-L-tryptophan decarboxy-lyase (rxn01948_c), EC 4.1.1.28
   5-Hydroxy-L-tryptophan + H+ => Serotonin + CO2  (cytosol)
   Genes: hee:hmeg3_01540

10. Acetyl-CoA:aralkylamine N-acetyltransferase (rxn02084_c), EC 2.3.1.87
   Acetyl-CoA + Serotonin => N-Acetylserotonin + CoA + H+  (cytosol)
   Genes: krd:A3780_16860

11. 2-Oxoadipate Dehydrogenase Complex (rxn33618_c), EC 1.2.4.2, 1.8.1.4, 2.3.1.61
   NAD + CoA + 2-Oxoadipate <=> NADH + CO2 + Glutaryl-CoA  (cytosol)
   Genes: krd:A3780_06675

12. Indolepyruvate Decarboxylase (rxn18925_c), EC 4.1.1.43, 4.1.1.74
   Indolepyruvate + H+ <=> CO2 + Indoleacetaldehyde  (cytosol)
   Genes: krd:A3780_16360